Organism: Cardamine hirsuta
Source: MapMan bin assignment (PLAZA 5.0)

Genes assigned to this bin (6):
CARHR265880, CARHR112730, CARHR218340, CARHR024710, CARHR218350, CARHR113810

MapMan bin: Enzyme classification > EC_6 ligases > EC_6.1 ligase forming carbon-oxygen bond
Identifier: 50.6.1
Parent bin: Enzyme classification > EC_6 ligases
